Organism: Saccharum spontaneum
Source: MapMan bin assignment (PLAZA 5.0)

Genes assigned to this bin (100):
Sspon.01G0011500-1A, Sspon.01G0011500-2B, Sspon.01G0011500-3C, Sspon.01G0011500-4D, Sspon.01G0041020-1B, Sspon.01G0041020-2C, Sspon.01G0041020-3D, Sspon.01G0050030-2D, Sspon.01G0050520-1C, Sspon.01G0050520-2D, Sspon.01G0053960-1C, Sspon.02G0000010-1A, Sspon.02G0000010-2B, Sspon.02G0007680-1A, Sspon.02G0007680-2B, Sspon.02G0007680-3C, Sspon.02G0008910-1A, Sspon.02G0008910-1P, Sspon.02G0008910-2B, Sspon.02G0008910-2P, Sspon.02G0008910-3C, Sspon.02G0008910-3P, Sspon.02G0008910-4D, Sspon.02G0008910-4P, Sspon.02G0015540-2C,
Sspon.02G0037290-1B, Sspon.02G0037290-2D, Sspon.02G0038290-1B, Sspon.02G0038290-2D, Sspon.02G0051920-1C, Sspon.02G0054030-1C, Sspon.03G0023900-1A, Sspon.03G0023900-2B, Sspon.03G0023900-3D, Sspon.03G0037010-1B, Sspon.03G0040760-2D, Sspon.04G0000420-2C, Sspon.04G0001900-1A, Sspon.04G0001900-2B, Sspon.04G0001900-3C, Sspon.04G0002910-2B, Sspon.04G0005890-1P, Sspon.04G0005890-2P, Sspon.04G0005890-3P, Sspon.04G0005890-4D, Sspon.04G0006080-2D, Sspon.04G0006370-1A, Sspon.04G0006370-1P, Sspon.04G0006370-2B, Sspon.04G0009990-2B,
Sspon.04G0009990-3C, Sspon.04G0010210-1A, Sspon.04G0010210-2B, Sspon.04G0011150-1P, Sspon.04G0011150-3C, Sspon.04G0026960-1B, Sspon.04G0026960-2D, Sspon.04G0028600-1B, Sspon.04G0028600-2C, Sspon.04G0033400-1C, Sspon.04G0033400-2D, Sspon.04G0036600-1D, Sspon.05G0019570-1P, Sspon.05G0019570-2P, Sspon.05G0033530-1C, Sspon.06G0005470-1A, Sspon.06G0005470-2D, Sspon.06G0020530-1B, Sspon.06G0020530-2C, Sspon.06G0020530-3D, Sspon.06G0020540-1B, Sspon.06G0020910-1B, Sspon.06G0026160-1B, Sspon.06G0026160-1P, Sspon.06G0026160-2D,
Sspon.06G0029880-1C, Sspon.06G0033150-1D, Sspon.07G0009670-1A, Sspon.07G0009670-3C, Sspon.07G0012220-2B, Sspon.07G0012220-4D, Sspon.07G0022480-1B, Sspon.07G0025150-2D, Sspon.08G0000530-1A, Sspon.08G0000530-2C, Sspon.08G0000530-3D, Sspon.08G0001230-1A, Sspon.08G0001230-2B, Sspon.08G0001230-3C, Sspon.08G0001230-4D, Sspon.08G0007910-1A, Sspon.08G0010060-1A, Sspon.08G0011040-1A, Sspon.08G0011040-2C, Sspon.08G0011070-1A, Sspon.08G0011080-1T, Sspon.08G0020670-1B, Sspon.08G0022760-2C, Sspon.08G0028080-1D, Sspon.08G0029130-1D

MapMan bin: Protein homeostasis > ubiquitin-proteasome system > ubiquitin-fold protein conjugation > ubiquitin conjugation (ubiquitylation) > ubiquitin-ligase E3 activities > RING-domain E3 ligase activities > RING-H2-class ligase activities > ATL-subclass ligase
Identifier: 19.2.2.1.4.3.3.1
Parent bin: Protein homeostasis > ubiquitin-proteasome system > ubiquitin-fold protein conjugation > ubiquitin conjugation (ubiquitylation) > ubiquitin-ligase E3 activities > RING-domain E3 ligase activities > RING-H2-class ligase activities
